RNA processing > RNA 3'-end processing > mRNA polyadenylation > Cleavage and Polyadenylation Specificity Factor (CPSF) complex > nuclease component CPSF73-II
Cenchrus purpureus, MapMan bin assignment (PLAZA 5.0)

Identifier: 16.3.1.2.4
Parent bin: RNA processing > RNA 3'-end processing > mRNA polyadenylation > Cleavage and Polyadenylation Specificity Factor (CPSF) complex

Genes assigned to this bin (4):
- GWHGAORA008199
- GWHGAORA064666
- GWHGAORA064667
- GWHGAORA008198
